Thiamine metabolism in Streptococcus sp 2 1 36FAA
Subsystem of AGORA2 Streptococcus sp 2 1 36FAA, a genome-scale metabolic model of Streptococcus sp 2 1 36FAA, version 2.01. It holds 3 reactions and 4 genes.

reaction | equation | compartment | EC | gene rule | PMID
tRNA uracil 4-sulfurtransferase | Adenylyl-[ThiS protein] + S-sulfanylcysteine-[IscS protein] + NADPH ⇌ AMP + HS-[IscS protein] + NADP+ + Thiocarboxy-[ThiS protein] | cytosol | - | 469609.3.988_21.peg | -
thiazole phosphate synthesis | ATP + L-cysteine + 1-deoxy-D-xylulose 5-phosphate + L-tyrosine → 4-Hydroxy-benzyl alcohol + 4-Methyl-5-(2-phosphoethyl)-thiazole + L-alanine + AMP + CO2 + H2O + H+ + Diphosphate | cytosol | - | 469609.3.peg.1197 or 469609.3.peg.989 | -
Thiamin Pyrophosphokinase (Ec 2.7.6.2) | ATP + Thiamin → AMP + H+ + Thiamine diphosphate | cytosol | 2.7.6.2 | 469609.3.peg.209 | -

Genes: 469609.3.988_21.peg, 469609.3.peg.1197, 469609.3.peg.989, 469609.3.peg.209